# Cellular respiration > oxidative phosphorylation > NADH dehydrogenase complex > non-core modules > component NduFS6

Organism: Brassica rapa
Source: MapMan bin assignment (PLAZA 5.0)

Genes assigned to this bin (2):
- BraA01t04595Z
- BraSC90t46700Z

Identifier: 2.4.1.4.5
Parent bin: Cellular respiration > oxidative phosphorylation > NADH dehydrogenase complex > non-core modules
